A KEGG organism pathway
Organism: Rahnella victoriana (Prokaryotes > Bacteria > Enterobacteria > Rahnella)
Genes are placed on KEGG's reference pathway by orthology. The organism may not use every step.

[Reaction sequence 1 (genes listed for only part of it)]
Step 1: D-Glucose 1-phosphate => dTDP-glucose. dTTP + D-Glucose 1-phosphate <=> Diphosphate + dTDP-glucose (R02328, EC 2.7.7.24). Catalysed by glucose-1-phosphate thymidylyltransferase: rfbA (J9880_06805).
Step 2: dTDP-glucose => dTDP-4-oxo-6-deoxy-D-glucose. dTDP-glucose <=> dTDP-4-oxo-6-deoxy-D-glucose + H2O (R06513, EC 4.2.1.46). Catalysed by dTDP-glucose 4,6-dehydratase: rffG (J9880_06810).
Step 3: dTDP-4-oxo-6-deoxy-D-glucose => dTDP-4-dehydro-beta-L-rhamnose. Reaction R06514. No gene is listed for this step.
Step 4: dTDP-4-dehydro-beta-L-rhamnose => dTDP-L-rhamnose. Reaction R02777. No gene is listed for this step.

[Compounds on the reference map, across all species]
D-Glucose 1-phosphate; dTDP-4-dehydro-beta-L-rhamnose; dTDP-glucose; dTDP-6-deoxy-beta-L-talose; dTDP-L-rhamnose; dTDP-4-amino-4,6-dideoxy-D-glucose; dTDP-D-glucuronate; dTDP-3,4-dioxo-2,6-dideoxy-D-glucose; dTDP-D-fucose; dTDP-4-dimethylamino-4,6-dideoxy-5-C-methyl-D-allose; dTDP-4-oxo-5-C-methyl-L-rhamnose; dTDP-4-amino-4,6-dideoxy-5-C-methyl-D-allose; dTDP-4-oxo-6-deoxy-D-glucose; dTDP-3-oxo-6-deoxy-D-glucose; dTDP-3-oxo-4,6-dideoxy-D-glucose; dTDP-3-amino-3,4,6-trideoxy-D-glucose; dTDP-D-desosamine; dTDP-6-deoxy-D-allose; dTDP-3-methyl-4-oxo-2,6-dideoxy-L-allose; dTDP-L-mycarose; Maltol; dTDP-L-megosamine; dTDP-L-olivose; dTDP-L-oleandrose; dTDP-4-oxo-2,6-dideoxy-D-glucose; dTDP-3-amino-3,6-dideoxy-D-glucose; dTDP-4-oxo-6-deoxy-D-allose; dTDP-4-oxo-2,6-dideoxy-L-mannose; dTDP-4-oxo-2,6-dideoxy-D-allose; dTDP-D-mycaminose; dTDP-3-amino-2,3,6-trideoxy-4-keto-D-glucose; dTDP-5-dimethyl-L-lyxose; dTDP-3-oxo-2,6-dideoxy-D-glucose; dTDP-2,6-dideoxy-D-kanosamine; dTDP-D-angolosamine; dTDP-4-oxo-2,3,6-trideoxy-D-glucose; dTDP-4-amino-2,3,4,6-tetradeoxy-D-glucose; dTDP-D-forosamine; dTDP-3-methyl-4-oxo-2,6-dideoxy-D-glucose; dTDP-3-amino-3,6-dideoxy-alpha-D-galactopyranose; dTDP-3-dimethylamino-3,6-dideoxy-alpha-D-galactopyranose; dTDP-3-dehydro-6-deoxy-alpha-D-galactopyranose; dTDP-3-acetamido-3,6-dideoxy-alpha-D-galactopyranose; dTDP-alpha-D-fucofuranose; dTDP-3-O-methyl-4-oxo-2,6-dideoxy-L-mannose; dTDP-3-N,N-dimethylamino-2,3,6-trideoxy-4-keto-D-glucose; dTDP-3-N,N-dimethylamino-4-oxo-2,3,6-trideoxy-L-allose; dTDP-4-hydroxyamino-4,6-dideoxy-alpha-D-glucose; dTDP-4-deoxy-4-thio-alpha-D-digitoxose; dTDP-3-O-methyl-beta-L-rhamnose; dTDP-4-oxo-alpha-D-xylose; dTDP-4-oxo-2-deoxy-alpha-D-pentos-2-ene; dTDP-4-oxo-2-deoxy-beta-L-xylose; dTDP-4-amino-2,4-dideoxy-beta-L-xylose; dTDP-4-methylamino-2,4-dideoxy-beta-L-xylose; dTDP-4-ethylamino-3-O-methyl-2,4-dideoxy-L-threo-pentopyranose; dTDP-3-methyl-4-oxo-alpha-D-ribopyranose; dTDP-madurosamine

This pathway is Polyketide sugar unit biosynthesis - Rahnella victoriana.
KEGG pathway rvc00523
Class: Metabolism > Metabolism of terpenoids and polyketides

[Related pathways]
* Novobiocin biosynthesis; Amino sugar and nucleotide sugar metabolism; Streptomycin biosynthesis
